Complex: Predicted complex RUFY1-RUFY2
Organism: Homo sapiens
Complex Portal accession: CPX-24406

Components:
1. RUFY2 (RUN and FYVE domain-containing protein 2, UniProt Q8WXA3)
2. RUFY1 (RUN and FYVE domain-containing protein 1, UniProt Q96T51)

hu.MAP: huMAP3_05102.1
Evidence: machine learning method evidence used in automatic assertion (ECO:0008004)